Exchange and demand reactions in Vibrio splendidus
Subsystem of Vibrio_splendidus_S52_bc47__testmultiplegenomes_RAST_fbamodel_SEED_model (TheMEMOLab/SalmonMicrobialGenomeAtlas_SMGA), a genome-scale metabolic model of Vibrio splendidus. It holds 130 reactions.

Boundary reactions, extracellular_0, both ways: H+; Adenosine; Fumarate; Ornithine; Urea; Succinate; 4-Hydroxybenzoate; L-methionine R-oxide; Pb; Deoxyuridine; PPi; Salicin; L-Proline; Na+; Cd2+; Cbl; Inosine; GLUM; D-Fructose; Glycerol-3-phosphate; L-Glutamate; Cytidine; Ca2+; Cu2+; Thymidine; D-Mannitol; Cys-Gly; NH3; L-Arginine; Ni2+; Maltose; K+; Nicotinamide ribonucleotide; Glycerol; Phosphate; D-glucose-6-phosphate; L-Methionine; Deoxyadenosine; Zn2+; Uridine; Palmitate; L-Histidine; Deoxycytidine; Sucrose; Melibiose; Dulcose; Spermidine; L-Serine; Carnitine; Acetate; Ferrichrome; D-Methionine; L-Aspartate; N-Acetyl-D-glucosamine; L-Alanine; Gly-Cys; L-Lysine; Ursin; Deoxyguanosine; Putrescine; XAN; Phenylpropanoate; Deoxyinosine; Amylotriose; Sorbitol; Heme; D-Alanine; Cytosine; Glycine; Mg; D-Mannose; Fe2+; L-Lactate; BET; Formate; Sulfate; fe3; Myristic acid; L-Methionine S-oxide; Hg2+; D-Glucose; TRHL; D-Ribose; Maltohexaose; L-Tyrosine; L-Ascorbate; O2; Vitamin B12; Choline; Uracil; ocdca; Methanol; Thiamin; L-Malate; L-Fucose 1-phosphate; D-mannose-6-phosphate; tungstate; Ciliatine; Chitobiose; Calomide; Ala-Ala; L-Valine; L-Leucine; L-Isoleucine; Cl-; Oxalate; Enterobactin; Fe-enterochlin; CO2; Methane; H2; H2O; S-Adenosyl-L-methionine; L-Cysteine; L-Glutamine; Pyridoxal; Folate; L-Asparagine; L-Phenylalanine; Riboflavin; BIOT; L-Threonine; PAN; Niacin; L-Tryptophan; Co2+; Mn2+.
Boundary reactions, cytosol_0, both ways: 4-5-dihydroxy-2-3-pentanedione; S-Adenosyl-4-methylthio-2-oxobutanoate; Biomass.